One CAZy family.
Mechanism: Inverting e
Clan: GH-S
3D Structure Status: ( α / α ) 6 barrel (inferred)

Activities (name, then the residues and bonds around the reacting bond, then the reactant):
EC 3.2.1.71: glucan endo-b-1,2-glucosidase bDGlcp 1,2 bDGlcp 1,2 bDGlcp 1,2 bDGlcp H2O
Characterized enzymes:
glucan endo-β-1,2-glucosidase (EeSGL1), EC 3.2.1.71 - Endozoicomonas elysicola; GenBank WP_026258326.1; UniProt A0A081KBI6; PDB 8XUJ
glucan endo-β-1,2-glucosidase (PgSGL1; H744_1c0224), EC 3.2.1.71 - Photobacterium gaetbulicola Gung47; GenBank AJR08600.1; UniProt A0A0C5WZV7
glucan endo-β-1,2-glucosidase (PgSGL2; H744_2c1936), EC 3.2.1.71 - Photobacterium gaetbulicola Gung47; GenBank AJR05250.1; UniProt A0A0C5WQQ2

Name of this entry: Glycoside Hydrolase family GH192.